Biosynthesis of DPAn-6 SPMs

Organism: Bos taurus
Source: Reactome R-BTA-9025106; GO: long-chain fatty acid biosynthetic process (GO:0042759)

Inferred computationally, by protein orthology, from the curated human pathway; names of forms and residue numbers follow that pathway's proteins.

Evidence (PubMed): 26546723, 20708099, 19679107, 12391014

Parent pathway: Biosynthesis of DPA-derived SPMs

Steps (the source gives no order):

Reaction 1: ALOX15 oxidises DPAn-6 to 17(S)-HDPAn-6 and 10(S),17(S)-diHDPAn-6
Inputs: DPAn-6 + O2
Outputs: 17(S)-HDPAn-6, 10(S),17(S)-diHDPAn-6
Takes place in: cytosol
Catalysed by: ALOX15, arachidonate 15-lipoxygenase activity (EC 1.13.11.33)
Where:
  DPAn-6 = (4Z,7Z,10Z,13Z,16Z)-docosapentaenoate
  17(S)-HDPAn-6, 10(S),17(S)-diHDPAn-6 = any of 10(S),17(S)-diHDPAn-6, 17(S)-HDPAn-6
  10(S),17(S)-diHDPAn-6 = 10(S),17(S)-dihydroxy-omega 6-docosapentaenoic acid
  17(S)-HDPAn-6 = (4Z,7Z,10Z,13Z,15E,17S)-17-hydroxydocosapentaenoic acid
Evidence (PubMed): 23471029, 19679107, 20364438, 19324874, 24571431

Reaction 2: ALOX12:Fe2+ oxidises DPAn-6 to 14(S)-HDPAn-6
Inputs: DPAn-6 + O2
Outputs: 14(S)-HDPAn-6
Takes place in: cytosol
Catalysed by: ALOX12:Fe2+, arachidonate 12(S)-lipoxygenase activity (EC 1.13.11.31)
Where:
  14(S)-HDPAn-6 = (4Z,7Z,10Z,12E,14S,16Z)-14-hydroxydocosapentaenoate
  ALOX12:Fe2+ = complex of Fe2+, ALOX12
Evidence (PubMed): 23471029, 19679107, 19324874

Members (2): ALOX12, ALOX15